5-phospho-alpha-D-ribose 1-diphosphate biosynthesis in Phenylobacterium hankyongense

Class: Metabolic intermediate biosynthesis. Proteins placed by automatic annotation (unreviewed entries).

Sub-pathway: 5-phospho-alpha-D-ribose 1-diphosphate from D-ribose 5-phosphate (route I)
Step 1 of 1: ribose-phosphate diphosphokinase (EC 2.7.6.1). Genes: prs (DJ021_10145, A0A328B520)
  D-ribose 5-phosphate + ATP = 5-phospho-alpha-D-ribose 1-diphosphate + AMP + H(+) [RHEA:15609]
